Solute transport > carrier-mediated transport > TOC superfamily > sugar efflux transporter (SWEET)
Aquilegia oxysepala, MapMan bin assignment (PLAZA 5.0)

Identifier: 24.2.6.1
Parent bin: Solute transport > carrier-mediated transport > TOC superfamily

Genes assigned to this bin (14):
Aqoxy2G03002 Aqoxy1G03797 Aqoxy2G02923 Aqoxy1G01882 Aqoxy3G01681 Aqoxy7G00137 Aqoxy5G04310 Aqoxy3G00974 Aqoxy6G00351 Aqoxy3G02989 Aqoxy2G03933 Aqoxy5G03241 Aqoxy3G00971 Aqoxy7G02113
